Organism: Lysinibacillus telephonicus. Proteins placed by automatic annotation (unreviewed entries).

Sub-pathway: glutaryl-CoA from L-lysine
Step 6 of 6: dihydrolipoyllysine-residue succinyltransferase (EC 2.3.1.61). Genes: odhB (EKG35_16195, A0A431UJG6)
  N(6)-[(R)-dihydrolipoyl]-L-lysyl-[protein] + succinyl-CoA = N(6)-[(R)-S(8)-succinyldihydrolipoyl]-L-lysyl-[protein] + CoA [RHEA:15213]

Pathway: L-lysine degradation via saccharopine pathway (amino-acid degradation) in Lysinibacillus telephonicus.
